Organism: Planotetraspora phitsanulokensis. Proteins placed by automatic annotation (unreviewed entries).

Sub-pathway: NH(3) and pyruvate from L-alanine
Step 1 of 1: alanine dehydrogenase (EC 1.4.1.1). Genes: Pph01_01600 (A0A8J3U1E8), ald (Pph01_56720, A0A8J3XGZ6)
  L-alanine + NAD(+) + H2O = pyruvate + NH4(+) + NADH + H(+) [RHEA:18405]

Pathway: L-alanine degradation via dehydrogenase pathway (amino-acid degradation) in Planotetraspora phitsanulokensis.
